(R)-pantothenate biosynthesis in Malassezia pachydermatis

Class: Cofactor biosynthesis. Proteins placed by automatic annotation (unreviewed entries).

Sub-pathway: (R)-pantoate from 3-methyl-2-oxobutanoate
Step 1 of 2: 3-methyl-2-oxobutanoate hydroxymethyltransferase (EC 2.1.2.11). Genes: Malapachy_4153 (A0A0M9VPA8)
  (6R)-5,10-methylene-5,6,7,8-tetrahydrofolate + 3-methyl-2-oxobutanoate + H2O = 2-dehydropantoate + (6S)-5,6,7,8-tetrahydrofolate [RHEA:11824]
